One subsystem of EMBL GEMs Bartonella birtlesii IBS 325, a genome-scale metabolic model of Bartonella birtlesii IBS 325: 3 reactions and 2 genes.
The model file names no subsystems; reactions are grouped by the subsystem or pathway that their identifiers have in BiGG, VMH, KEGG or MetaCyc, so a group may be only a fragment of its pathway.

- L-Histidine -> Ammonium + Urocanate in the cytosol. Histidase r (EC 4.3.1.3), encoded by WP_006589419.1.
- H2O + Urocanate -> 4-Imidazolone-5-propanoate in the cytosol. Urocanase (EC 4.2.1.49), no gene assigned.
- ATP + Alpha-D-Ribose 5-phosphate <-> AMP + H+ + 5-Phospho-alpha-D-ribose 1-diphosphate in the cytosol. Phosphoribosylpyrophosphate synthetase (EC 2.7.6.1), encoded by WP_006590183.1.

Subsystem: Histidine metabolism